# PH01001786G0250 targets

Organism: Phyllostachys heterocycla
Source: PlantRegMap
Method: promoter scan with the factor's binding motif, no further support

Genes with the motif in their promoter (711):
PH01000000G0550, PH01000000G2160, PH01000000G2890, PH01000000G4500, PH01000001G4050, PH01000002G2840, PH01000005G0050, PH01000006G0210, PH01000007G1960, PH01000007G3080, PH01000007G3320, PH01000009G0300, PH01000010G0100, PH01000012G1300, PH01000013G0290, PH01000013G1120, PH01000014G0610, PH01000014G1270, PH01000014G2320, PH01000015G0530, PH01000015G1970, PH01000015G2760, PH01000017G2400, PH01000019G0810, PH01000019G2270,
PH01000019G2280, PH01000020G1080, PH01000021G1200, PH01000021G1460, PH01000023G1710, PH01000024G1560, PH01000026G2010, PH01000027G0820, PH01000028G1110, PH01000028G2600, PH01000029G0470, PH01000029G1340, PH01000029G2160, PH01000029G2400, PH01000032G1540, PH01000033G0110, PH01000033G1560, PH01000034G2110, PH01000035G0110, PH01000035G0490, PH01000035G2440, PH01000037G0430, PH01000039G0450, PH01000042G1590, PH01000043G1290,
PH01000045G0080, PH01000047G0420, PH01000047G1060, PH01000048G0270, PH01000051G0420, PH01000053G1380, PH01000055G1400, PH01000055G1690, PH01000056G1870, PH01000057G1570, PH01000058G1380, PH01000058G1430, PH01000062G1410, PH01000063G1020, PH01000063G1840, PH01000063G1880, PH01000064G2200, PH01000067G0360, PH01000068G0120, PH01000068G1150, PH01000069G0890, PH01000070G1470, PH01000070G2140, PH01000074G0790, PH01000074G1210,
PH01000076G1860, PH01000077G1020, PH01000077G1300, PH01000077G1720, PH01000078G0060, PH01000078G0240, PH01000078G0530, PH01000078G0810, PH01000084G1760, PH01000087G0050, PH01000087G1370, PH01000087G1530, PH01000089G0560, PH01000094G0860, PH01000098G0020, PH01000100G1590, PH01000101G0430, PH01000102G0110, PH01000104G1550, PH01000106G0400, PH01000107G1760, PH01000109G0840, PH01000109G0850, PH01000109G0860, PH01000109G1100,
PH01000110G0260, PH01000113G1270, PH01000115G0530, PH01000117G1170, PH01000120G1470, PH01000120G1560, PH01000122G0370, PH01000122G0690, PH01000129G0930, PH01000129G0940, PH01000129G1010, PH01000132G0780, PH01000136G1370, PH01000141G0020, PH01000144G0760, PH01000144G0770, PH01000145G1350, PH01000148G0350, PH01000150G0030, PH01000156G0850, PH01000161G0570, PH01000162G0320, PH01000163G0880, PH01000163G0950, PH01000164G0490,
PH01000165G1370, PH01000166G0700, PH01000167G0760, PH01000169G1360, PH01000173G0130, PH01000174G0330, PH01000176G0610, PH01000176G1000, PH01000177G0090, PH01000183G1320, PH01000186G0190, PH01000188G0670, PH01000188G0960, PH01000193G0320, PH01000194G0730, PH01000197G0580, PH01000207G1070, PH01000209G0200, PH01000209G0300, PH01000211G0720, PH01000215G0120, PH01000216G0830, PH01000216G1280, PH01000220G0710, PH01000223G1200,
PH01000224G0170, PH01000224G0580, PH01000224G0720, PH01000224G0780, PH01000225G1470, PH01000231G0070, PH01000236G1170, PH01000240G0240, PH01000243G0600, PH01000243G0740, PH01000244G0300, PH01000245G0870, PH01000246G0860, PH01000251G1080, PH01000258G0070, PH01000259G0090, PH01000260G0480, PH01000262G0280, PH01000264G0510, PH01000271G0420, PH01000272G1010, PH01000276G1170, PH01000277G1020, PH01000279G0580, PH01000280G0610,
PH01000282G0020, PH01000284G0030, PH01000284G1160, PH01000285G0620, PH01000286G0100, PH01000289G1200, PH01000289G1210, PH01000290G0630, PH01000299G0430, PH01000299G1220, PH01000304G0790, PH01000307G0850, PH01000311G1320, PH01000312G0200, PH01000313G0200, PH01000316G0080, PH01000319G0230, PH01000320G0960, PH01000320G0970, PH01000323G0430, PH01000324G0270, PH01000324G0830, PH01000326G0320, PH01000327G0710, PH01000328G0430,
PH01000329G0210, PH01000339G0150, PH01000339G0320, PH01000340G0370, PH01000347G0150, PH01000351G1060, PH01000354G0430, PH01000354G0440, PH01000356G0410, PH01000362G0960, PH01000367G0180, PH01000371G0320, PH01000375G0060, PH01000383G0010, PH01000402G0380, PH01000408G0610, PH01000411G0170, PH01000413G0950, PH01000416G0270, PH01000417G0610, PH01000417G0730, PH01000422G0320, PH01000428G0090, PH01000438G0100, PH01000438G0780,
PH01000441G0440, PH01000441G0550, PH01000446G0770, PH01000449G0360, PH01000451G0220, PH01000451G0780, PH01000455G0920, PH01000459G0730, PH01000459G0790, PH01000464G0100, PH01000465G0590, PH01000465G0820, PH01000467G0650, PH01000468G0670, PH01000469G0270, PH01000487G0060, PH01000489G0200, PH01000490G0890, PH01000496G0060, PH01000496G0830, PH01000497G0750, PH01000499G0750, PH01000500G0280, PH01000503G0480, PH01000503G0980,
PH01000508G0070, PH01000523G0480, PH01000524G0430, PH01000524G0830, PH01000531G0420, PH01000532G0440, PH01000533G0580, PH01000539G0670, PH01000541G0760, PH01000545G0710, PH01000553G0480, PH01000554G0460, PH01000558G0810, PH01000560G1100, PH01000567G0300, PH01000573G0170, PH01000573G0760, PH01000575G0800, PH01000581G0810, PH01000582G0630, PH01000585G0730, PH01000587G0520, PH01000589G0690, PH01000597G0340, PH01000600G0350,
PH01000604G0940, PH01000614G0160, PH01000615G0230, PH01000616G0330, PH01000623G0490, PH01000623G0600, PH01000626G0430, PH01000627G0380, PH01000629G0170, PH01000631G0540, PH01000634G0070, PH01000636G0290, PH01000644G0700, PH01000652G0020, PH01000654G0610, PH01000658G0140, PH01000659G0320, PH01000667G0080, PH01000668G0390, PH01000672G0510, PH01000674G0410, PH01000677G0430, PH01000679G0010, PH01000682G0610, PH01000683G0300,
PH01000685G0210, PH01000690G0520, PH01000696G0080, PH01000703G0260, PH01000706G0540, PH01000710G0650, PH01000711G0690, PH01000728G0330, PH01000732G0050, PH01000732G0640, PH01000735G0110, PH01000742G0480, PH01000746G0370, PH01000756G0450, PH01000762G0560, PH01000765G0050, PH01000767G0040, PH01000767G0400, PH01000775G0190, PH01000778G0440, PH01000788G0220, PH01000788G0760, PH01000794G0680, PH01000795G0110, PH01000795G0130,
PH01000802G0250, PH01000804G0440, PH01000804G0630, PH01000810G0700, PH01000818G0490, PH01000824G0600, PH01000828G0320, PH01000828G0460, PH01000835G0700, PH01000836G0640, PH01000840G0640, PH01000846G0360, PH01000846G0470, PH01000852G0680, PH01000860G0510, PH01000862G0270, PH01000863G0730, PH01000875G0300, PH01000875G0310, PH01000877G0360, PH01000877G0650, PH01000881G0580, PH01000882G0090, PH01000882G0120, PH01000885G0050,
PH01000887G0360, PH01000890G0830, PH01000891G0520, PH01000894G0740, PH01000906G0170, PH01000906G0590, PH01000910G0590, PH01000918G0580, PH01000921G0320, PH01000921G0360, PH01000925G0590, PH01000941G0590, PH01000946G0050, PH01000946G0230, PH01000955G0030, PH01000955G0520, PH01000956G0430, PH01000959G0390, PH01000967G0510, PH01000972G0310, PH01000974G0220, PH01000979G0600, PH01000993G0280, PH01000993G0660, PH01001009G0700,
PH01001011G0470, PH01001024G0050, PH01001032G0130, PH01001034G0230, PH01001038G0080, PH01001041G0230, PH01001049G0620, PH01001055G0450, PH01001067G0170, PH01001077G0020, PH01001083G0520, PH01001085G0160, PH01001102G0470, PH01001116G0520, PH01001119G0270, PH01001125G0430, PH01001126G0450, PH01001130G0250, PH01001134G0580, PH01001142G0610, PH01001149G0520, PH01001153G0300, PH01001154G0030, PH01001156G0580, PH01001159G0070,
PH01001173G0080, PH01001174G0330, PH01001174G0380, PH01001175G0200, PH01001206G0600, PH01001208G0080, PH01001211G0120, PH01001224G0340, PH01001228G0130, PH01001228G0150, PH01001232G0310, PH01001235G0160, PH01001235G0180, PH01001239G0200, PH01001244G0440, PH01001247G0490, PH01001250G0420, PH01001251G0190, PH01001258G0050, PH01001271G0230, PH01001284G0090, PH01001288G0050, PH01001292G0040, PH01001297G0190, PH01001298G0150,
PH01001303G0370, PH01001306G0070, PH01001308G0380, PH01001328G0200, PH01001332G0050, PH01001344G0010, PH01001347G0250, PH01001348G0600, PH01001350G0010, PH01001353G0060, PH01001365G0550, PH01001372G0050, PH01001372G0100, PH01001375G0040, PH01001391G0410, PH01001410G0210, PH01001413G0470, PH01001416G0280, PH01001428G0300, PH01001431G0330, PH01001453G0010, PH01001459G0120, PH01001459G0340, PH01001461G0400, PH01001463G0120,
PH01001474G0010, PH01001481G0030, PH01001485G0220, PH01001487G0280, PH01001494G0360, PH01001504G0170, PH01001507G0560, PH01001512G0230, PH01001520G0190, PH01001522G0120, PH01001523G0390, PH01001527G0020, PH01001538G0180, PH01001542G0200, PH01001549G0080, PH01001555G0250, PH01001561G0180, PH01001564G0280, PH01001566G0150, PH01001573G0270, PH01001573G0470, PH01001575G0220, PH01001579G0460, PH01001583G0220, PH01001584G0340,
PH01001600G0220, PH01001605G0310, PH01001608G0290, PH01001622G0130, PH01001624G0390, PH01001631G0280, PH01001632G0110, PH01001632G0180, PH01001636G0190, PH01001638G0140, PH01001658G0060, PH01001676G0100, PH01001678G0320, PH01001686G0330, PH01001696G0220, PH01001722G0290, PH01001733G0380, PH01001737G0390, PH01001743G0130, PH01001745G0160, PH01001750G0010, PH01001751G0340, PH01001757G0240, PH01001798G0260, PH01001799G0100,
PH01001799G0290, PH01001802G0040, PH01001808G0280, PH01001817G0120, PH01001818G0260, PH01001827G0470, PH01001831G0240, PH01001835G0310, PH01001852G0110, PH01001858G0110, PH01001874G0120, PH01001874G0300, PH01001881G0290, PH01001886G0250, PH01001900G0100, PH01001918G0120, PH01001918G0300, PH01001932G0190, PH01001950G0080, PH01001962G0360, PH01001963G0100, PH01001968G0340, PH01001974G0260, PH01001991G0330, PH01001995G0120,
PH01002002G0100, PH01002005G0300, PH01002015G0040, PH01002016G0480, PH01002035G0390, PH01002064G0130, PH01002078G0100, PH01002085G0320, PH01002087G0030, PH01002090G0210, PH01002096G0070, PH01002105G0330, PH01002106G0290, PH01002113G0100, PH01002116G0120, PH01002121G0220, PH01002125G0250, PH01002133G0230, PH01002156G0110, PH01002166G0010, PH01002167G0230, PH01002216G0160, PH01002239G0180, PH01002243G0260, PH01002245G0100,
PH01002245G0250, PH01002263G0370, PH01002278G0240, PH01002308G0070, PH01002336G0270, PH01002340G0320, PH01002344G0080, PH01002344G0400, PH01002358G0080, PH01002367G0110, PH01002383G0120, PH01002393G0210, PH01002397G0070, PH01002417G0100, PH01002418G0250, PH01002426G0150, PH01002427G0020, PH01002434G0010, PH01002435G0020, PH01002444G0270, PH01002445G0060, PH01002456G0150, PH01002461G0100, PH01002467G0170, PH01002472G0200,
PH01002488G0240, PH01002528G0290, PH01002530G0010, PH01002549G0190, PH01002584G0220, PH01002584G0230, PH01002605G0040, PH01002634G0020, PH01002641G0220, PH01002671G0200, PH01002674G0050, PH01002682G0330, PH01002685G0050, PH01002689G0060, PH01002728G0040, PH01002763G0140, PH01002763G0340, PH01002784G0240, PH01002809G0020, PH01002828G0040, PH01002847G0050, PH01002850G0100, PH01002858G0120, PH01002866G0040, PH01002866G0210,
PH01002884G0130, PH01002944G0190, PH01002980G0150, PH01003008G0100, PH01003023G0010, PH01003032G0190, PH01003039G0150, PH01003069G0150, PH01003107G0020, PH01003116G0060, PH01003123G0140, PH01003129G0190, PH01003147G0050, PH01003148G0110, PH01003178G0010, PH01003206G0160, PH01003212G0120, PH01003216G0090, PH01003244G0020, PH01003366G0140, PH01003370G0060, PH01003384G0160, PH01003420G0060, PH01003422G0130, PH01003437G0040,
PH01003443G0210, PH01003445G0290, PH01003485G0050, PH01003497G0070, PH01003518G0190, PH01003569G0110, PH01003580G0100, PH01003708G0150, PH01003715G0150, PH01003768G0010, PH01003768G0040, PH01003804G0120, PH01003804G0130, PH01003807G0010, PH01003810G0050, PH01003818G0120, PH01003853G0030, PH01003854G0140, PH01003883G0070, PH01003917G0020, PH01003941G0120, PH01003949G0060, PH01003962G0170, PH01004006G0090, PH01004014G0080,
PH01004021G0080, PH01004023G0160, PH01004041G0090, PH01004058G0120, PH01004097G0110, PH01004123G0090, PH01004140G0140, PH01004152G0030, PH01004165G0090, PH01004255G0200, PH01004315G0030, PH01004326G0160, PH01004414G0080, PH01004414G0150, PH01004504G0040, PH01004583G0120, PH01004584G0030, PH01004605G0030, PH01004709G0070, PH01004762G0030, PH01004802G0130, PH01004825G0130, PH01004904G0030, PH01004926G0010, PH01004929G0060,
PH01004950G0010, PH01005012G0050, PH01005139G0110, PH01005143G0110, PH01005158G0050, PH01005309G0010, PH01005309G0060, PH01005347G0090, PH01005385G0080, PH01005387G0020, PH01005433G0070, PH01005471G0060, PH01005526G0070, PH01005560G0090, PH01005763G0020, PH01005830G0010, PH01005855G0010, PH01005895G0010, PH01005947G0010, PH01006106G0050, PH01006177G0020, PH01006328G0050, PH01006543G0040, PH01006922G0010, PH01006966G0010,
PH01007057G0030, PH01007084G0020, PH01008088G0010, PH01008653G0010, PH01009224G0020, PH01010078G0020, PH01010333G0010, PH01015374G0010, PH01022811G0010, PH01037363G0010, PH01050909G0010
